One subsystem of EMBL GEMs Pseudomonas marincola JCM 14761, a genome-scale metabolic model of Pseudomonas marincola JCM 14761: 3 reactions.
The model file names no subsystems; reactions are grouped by the subsystem or pathway that their identifiers have in BiGG, VMH, KEGG or MetaCyc, so a group may be only a fragment of its pathway.

1. PLCD
   H2O + Phosphatidyl 1D myo inositol => 1,2-Diacyl-sn-glycerol (dihexadecanoyl, n-C16:0) + H+ + 1D-myo-Inositol 1-phosphate  (cytosol)

2. PLIPA1E160, EC 3.1.1.32
   H2O + Phosphatidylethanolamine (dihexadecanoyl, n-C16:0) => 2-Acyl-sn-glycero-3-phosphoethanolamine (n-C16:0) + H+ + Hexadecanoate (n-C16:0)  (cytosol)

3. PLIPA1E180, EC 3.1.1.32
   H2O + Phosphatidylethanolamine (dioctadecanoyl, n-C18:0) => 2-Acyl-sn-glycero-3-phosphoethanolamine (n-C18:0) + H+ + Octadecanoate (n-C18:0)  (cytosol)

Subsystem: Fatty Acid Metabolism